Organism: Punica granatum
Source: MapMan bin assignment (PLAZA 5.0)

Genes assigned to this bin (1):
- PGR031G1309

MapMan bin: RNA processing > pre-mRNA splicing > U2-type-intron-specific major spliceosome > U4/U6 U5 small nuclear ribonucleoprotein particle (snRNP) > protein factor (SNU23)
Identifier: 16.2.1.5.2
Parent bin: RNA processing > pre-mRNA splicing > U2-type-intron-specific major spliceosome > U4/U6 U5 small nuclear ribonucleoprotein particle (snRNP)
